A KEGG organism pathway
Organism: Parasynechococcus marenigrum (Prokaryotes > Bacteria > Cyanobacteriota > Parasynechococcus)
Derived from the reference map by orthology, which does not show that the pathway is active here.

Reactions:
* 5-Fluoromuconolactone => 2-Maleylacetate. 5-Fluoromuconolactone + H2O <=> 2-Maleylacetate + Hydrofluoric acid (R08120, EC 3.1.1.45). Catalysed by carboxymethylenebutenolidase: SYNW2419, SYNW0092.
* 4-Fluoromuconolactone => 2-Maleylacetate. 4-Fluoromuconolactone + H2O <=> 2-Maleylacetate + Hydrofluoric acid (R08121, EC 3.1.1.45). Catalysed by carboxymethylenebutenolidase: SYNW2419, SYNW0092.

The pathway described above: Fluorobenzoate degradation - Parasynechococcus marenigrum
KEGG pathway syw00364
Class: Metabolism > Xenobiotics biodegradation and metabolism
